Iron-sulfur cluster biosynthesis in Polynucleobacter arcticus

Class: Cofactor biosynthesis. Proteins placed by automatic annotation (unreviewed entries).

Member: cysteine desulfurase (EC 2.8.1.7). Genes: iscS (DN92_07650, A0A6M9PNG5)
  (sulfur carrier)-H + L-cysteine = (sulfur carrier)-SH + L-alanine [RHEA:43892]
